Organism: Anoxybacillus tengchongensis. Proteins placed by automatic annotation (unreviewed entries).

Other members. Genes: HNQ82_001974 (A0A7X0DAR5)

Pathway: acetoin degradation (ketone degradation) in Anoxybacillus tengchongensis.
